# Phosphatidylinositol signaling system - Daucus carota (carrot)
KEGG pathway dcr04070
Organism: Daucus carota (carrot) (Eukaryotes > Plants > Eudicots > Parsley family)
Genes are placed on KEGG's reference pathway by orthology. The organism may not use every step.
Class: Environmental Information Processing > Signal transduction

Reactions:
- 1-Phosphatidyl-D-myo-inositol => 1-Phosphatidyl-1D-myo-inositol 4-phosphate. ATP + 1-Phosphatidyl-D-myo-inositol <=> ADP + 1-Phosphatidyl-1D-myo-inositol 4-phosphate (R03361, EC 2.7.1.67). Catalysed by phosphatidylinositol 4-kinase A: 108201908; phosphatidylinositol 4-kinase B: 108218589.
- 1-Phosphatidyl-1D-myo-inositol 4-phosphate => 1-Phosphatidyl-D-myo-inositol 4,5-bisphosphate. ATP + 1-Phosphatidyl-1D-myo-inositol 4-phosphate <=> ADP + 1-Phosphatidyl-D-myo-inositol 4,5-bisphosphate (R03469, EC 2.7.1.68). Catalysed by 1-phosphatidylinositol-4-phosphate 5-kinase: 108192238, 108203134, 108203660, 108204476, 108218789, 108218835, 108218836, 108218961, 108220726, 108224589, 108226821.
- 1-Phosphatidyl-1D-myo-inositol 3-phosphate => 1-Phosphatidyl-D-myo-inositol. 1-Phosphatidyl-1D-myo-inositol 3-phosphate + H2O <=> 1-Phosphatidyl-D-myo-inositol + Orthophosphate (R03363, EC 3.1.3.67). Catalysed by phosphatidylinositol-3,4,5-trisphosphate 3-phosphatase and dual-specificity protein phosphatase PTEN: 108202642, 108204445, 108207332, 108211545.
- 1-Phosphatidyl-D-myo-inositol => 1-Phosphatidyl-1D-myo-inositol 3-phosphate. ATP + 1-Phosphatidyl-D-myo-inositol <=> ADP + 1-Phosphatidyl-1D-myo-inositol 3-phosphate (R03362, EC 2.7.1.137). Catalysed by phosphatidylinositol 3-kinase: 108223227.
- 1-Phosphatidyl-1D-myo-inositol 3-phosphate => 1-Phosphatidyl-1D-myo-inositol 3,5-bisphosphate. ATP + 1-Phosphatidyl-1D-myo-inositol 3-phosphate <=> ADP + 1-Phosphatidyl-1D-myo-inositol 3,5-bisphosphate (R05802, EC 2.7.1.150). Catalysed by 1-phosphatidylinositol-3-phosphate 5-kinase: 108195847, 108195990, 108199325, 108208814, 108216560, 108227460.
- 1-Phosphatidyl-1D-myo-inositol 3,5-bisphosphate => 1-Phosphatidyl-1D-myo-inositol 5-phosphate. 1-Phosphatidyl-1D-myo-inositol 3,5-bisphosphate + H2O <=> 1-Phosphatidyl-1D-myo-inositol 5-phosphate + Orthophosphate (R10928, EC 3.1.3.95). Catalysed by myotubularin-related protein 1/2: 108223796.
- Phosphatidylinositol-3,4,5-trisphosphate => 1-Phosphatidyl-D-myo-inositol 4,5-bisphosphate. Phosphatidylinositol-3,4,5-trisphosphate + H2O <=> 1-Phosphatidyl-D-myo-inositol 4,5-bisphosphate + Orthophosphate (R04513, EC 3.1.3.67). Catalysed by phosphatidylinositol-3,4,5-trisphosphate 3-phosphatase and dual-specificity protein phosphatase PTEN: 108202642, 108204445, 108207332, 108211545.
- 1-Phosphatidyl-1D-myo-inositol 4-phosphate => 1-Phosphatidyl-D-myo-inositol. 1-Phosphatidyl-1D-myo-inositol 4-phosphate + H2O <=> 1-Phosphatidyl-D-myo-inositol + Orthophosphate (R11680, EC 3.1.3.-). Catalysed by phosphatidylinositol 4-phosphatase: 108199868, 108213204, 108219113.
- 1-Phosphatidyl-D-myo-inositol => 1-Phosphatidyl-1D-myo-inositol 5-phosphate. ATP + 1-Phosphatidyl-D-myo-inositol <=> ADP + 1-Phosphatidyl-1D-myo-inositol 5-phosphate (R10951, EC 2.7.1.150). Catalysed by 1-phosphatidylinositol-3-phosphate 5-kinase: 108195847, 108195990, 108199325, 108208814, 108216560, 108227460.

Other genes on the map:
- 108193210: phosphoinositide phospholipase
